Organism: Chara braunii
Source: MapMan bin assignment (PLAZA 5.0)

Assembly and nuclear import (8):
CBR_g16045, CBR_g18648, CBR_g20185, CBR_g26460, CBR_g3787, CBR_g44475, CBR_g45761, CBR_g48354

Phosphorylation/dephosphorylation (6):
CBR_g17928, CBR_g44491, CBR_g49363, CBR_g28529, CBR_g13033, CBR_g30765

Initiation (27):
CBR_g47089, CBR_g57043, CBR_g39879, CBR_g54313, CBR_g51826, CBR_g663, CBR_g34808, CBR_g40782, CBR_g44575, CBR_g21234, CBR_g31689, CBR_g37868, CBR_g21779, CBR_g3032, CBR_g29551, CBR_g8498, CBR_g34305, CBR_g2811, CBR_g38333, CBR_g45648, CBR_g51547, CBR_g31500, CBR_g12166, CBR_g36358, CBR_g45762,
CBR_g28523, CBR_g12164

Co-activation (44):
CBR_g1018 CBR_g12949 CBR_g18738 CBR_g19293 CBR_g20117 CBR_g22046 CBR_g22047 CBR_g22380 CBR_g224 CBR_g22400 CBR_g23033 CBR_g25882 CBR_g27956 CBR_g2821 CBR_g30254 CBR_g31434 CBR_g31688 CBR_g31691 CBR_g31987 CBR_g3263 CBR_g37208 CBR_g38095 CBR_g38308 CBR_g39739 CBR_g39765
CBR_g41144 CBR_g41305 CBR_g41488 CBR_g44444 CBR_g46433 CBR_g46752 CBR_g47989 CBR_g48048 CBR_g48370 CBR_g49838 CBR_g49952 CBR_g52315 CBR_g54192 CBR_g6572 CBR_g69736 CBR_g70734 MED11 MED20 MED6

Elongation (21):
CBR_g17965 CBR_g230 CBR_g23354 CBR_g27949 CBR_g30024 CBR_g30786 CBR_g32247 CBR_g37698 CBR_g38667 CBR_g44398 CBR_g48312 CBR_g48579 CBR_g48652 CBR_g54314 CBR_g54910 CBR_g74625 CBR_g74627 CBR_g74629 CBR_g8033 CBR_g876 CBR_g879

Termination (5):
CBR_g45905, CBR_g10975, CBR_g6588, CBR_g30818, CBR_g12582

MapMan bin: RNA biosynthesis > RNA polymerase II-dependent transcription
Identifier: 15.3
Parent bin: RNA biosynthesis
Child terms with annotated genes: RNA biosynthesis > RNA polymerase II-dependent transcription > RNA polymerase-II assembly and nuclear import (8); RNA biosynthesis > RNA polymerase II-dependent transcription > RNA polymerase-II phosphorylation/dephosphorylation (6); RNA biosynthesis > RNA polymerase II-dependent transcription > transcription initiation (27); RNA biosynthesis > RNA polymerase II-dependent transcription > transcription co-activation (44); RNA biosynthesis > RNA polymerase II-dependent transcription > transcription elongation (21); RNA biosynthesis > RNA polymerase II-dependent transcription > transcription termination (5)
